Teichoic acid biosynthesis - Methylovirgula sp. HY1
KEGG pathway mehy00552
Organism: Methylovirgula sp. HY1 (Prokaryotes > Bacteria > Alphaproteobacteria > Methylovirgula)
The steps and any description are KEGG's general ones. This genome's genes are matched to them by orthology.
Only part of this genome's gene assignments is listed here.
Class: Metabolism > Glycan biosynthesis and metabolism

Teichoic acids (TAs) are a class of cell surface glycopolymers found in the cell wall of Gram-positive bacteria. They are anionic polymers consisting of glycerol phosphate (GroP) or ribitol phosphate (RboP) repeat units linked by phosphodiester bonds. There are two types of teichoic acids: wall teichoic acid (WTA), which is attached to peptidoglycan by a disaccharide linkage unit, and lipoteichoic acid (LTA), which is attached to the plasma membrane by the Glc-DAG anchor. The repat units of both WTA and LTA may further be modified by glycosyl residues and/or D-alanine esters, generating structural variations.

## Reactions
- di-trans,poly-cis-Undecaprenyl diphosphate => di-trans,poly-cis-Undecaprenyl phosphate. di-trans,poly-cis-Undecaprenyl diphosphate + H2O <=> di-trans,poly-cis-Undecaprenyl phosphate + Orthophosphate (R05627, EC 3.6.1.27). Catalysed by undecaprenyl-diphosphatase: uppP (MHY1_01962).
